# Glycolysis / Gluconeogenesis - Aquifex aeolicus
KEGG pathway aae00010
Organism: Aquifex aeolicus (Prokaryotes > Bacteria > Aquificota > Aquifex)
Derived from the reference map by orthology, which does not show that the pathway is active here.
Class: Metabolism > Carbohydrate metabolism

Glycolysis is the process of converting glucose into pyruvate and generating small amounts of ATP (energy) and NADH (reducing power). It is a central pathway that produces important precursor metabolites: six-carbon compounds of glucose-6P and fructose-6P and three-carbon compounds of glycerone-P, glyceraldehyde-3P, glycerate-3P, phosphoenolpyruvate, and pyruvate. Acetyl-CoA, another important precursor metabolite, is produced by oxidative decarboxylation of pyruvate. When the enzyme genes of this pathway are examined in completely sequenced genomes, the reaction steps of three-carbon compounds from glycerone-P to pyruvate form a conserved core module, which is found in almost all organisms and which sometimes contains operon structures in bacterial genomes. Gluconeogenesis is a synthesis pathway of glucose from noncarbohydrate precursors. It is essentially a reversal of glycolysis with minor variations of alternative paths.

Glycolysis (Embden-Meyerhof pathway), glucose => pyruvate (module M00001, partly present):
(1) alpha-D-Glucose => alpha-D-Glucose 6-phosphate. Reaction R01786 or R02189 or R09085. No gene is listed for this step.
(2) alpha-D-Glucose 6-phosphate <=> D-Fructose 6-phosphate (R13199, EC 5.3.1.9). Catalysed by glucose/mannose-6-phosphate isomerase: pgi (aq_750).
(3) D-Fructose 6-phosphate => D-Fructose 1,6-bisphosphate. ATP + D-Fructose 6-phosphate <=> ADP + D-Fructose 1,6-bisphosphate (R00756, EC 2.7.1.11). Catalysed by 6-phosphofructokinase 1: pfkA (aq_1708).
(4) D-Fructose 1,6-bisphosphate <=> Glycerone phosphate + D-Glyceraldehyde 3-phosphate (R01068, EC 4.1.2.13). Catalysed by fructose 1,6-bisphosphate aldolase/phosphatase: aq_1790; fructose-bisphosphate aldolase, class II: fba (aq_1390); fructose-bisphosphate aldolase / 2-amino-3,7-dideoxy-D-threo-hept-6-ulosonate synthase: aq_1554.
(5) Glycerone phosphate <=> D-Glyceraldehyde 3-phosphate. D-Glyceraldehyde 3-phosphate <=> Glycerone phosphate (R01015, EC 5.3.1.1). Catalysed by triosephosphate isomerase (TIM): timA (aq_360).
(6) D-Glyceraldehyde 3-phosphate <=> 3-Phospho-D-glyceroyl phosphate. D-Glyceraldehyde 3-phosphate + Orthophosphate + NAD+ <=> 3-Phospho-D-glyceroyl phosphate + NADH + H+ (R01061, EC 1.2.1.12). Catalysed by glyceraldehyde 3-phosphate dehydrogenase (phosphorylating): gap (aq_1065).
(7) 3-Phospho-D-glyceroyl phosphate <=> 3-Phospho-D-glycerate. ATP + 3-Phospho-D-glycerate <=> ADP + 3-Phospho-D-glyceroyl phosphate (R01512, EC 2.7.2.3). Catalysed by phosphoglycerate kinase: pgk (aq_118).
(8) 3-Phospho-D-glycerate <=> 2-Phospho-D-glycerate. 2-Phospho-D-glycerate <=> 3-Phospho-D-glycerate (R01518, EC 5.4.2.12). Catalysed by 2,3-bisphosphoglycerate-independent phosphoglycerate mutase: bcpC (aq_542).
(9) 2-Phospho-D-glycerate <=> Phosphoenolpyruvate. 2-Phospho-D-glycerate <=> Phosphoenolpyruvate + H2O (R00658, EC 4.2.1.11). Catalysed by enolase 1/2/3: eno (aq_484).
(10) Phosphoenolpyruvate => Pyruvate. Reaction R00200. No gene is listed for this step.

Further reactions:
- D-Fructose 1,6-bisphosphate => D-Fructose 6-phosphate. D-Fructose 1,6-bisphosphate + H2O <=> D-Fructose 6-phosphate + Orthophosphate (R00762, EC 3.1.3.11). Catalysed by fructose 1,6-bisphosphate aldolase/phosphatase: aq_1790.
- Pyruvate <=> Acetyl-CoA. 2 Reduced ferredoxin + Acetyl-CoA + CO2 + 2 H+ <=> 2 Oxidized ferredoxin + Pyruvate + CoA (R01196, EC 1.2.7.1). Catalysed by pyruvate ferredoxin oxidoreductase alpha subunit: forA2 (aq_1167), forA1 (aq_1195); pyruvate ferredoxin oxidoreductase beta subunit: forB2 (aq_1168), forB1 (aq_1196); pyruvate ferredoxin oxidoreductase delta subunit: fdx2 (aq_1171a); pyruvate ferredoxin oxidoreductase gamma subunit: forG2 (aq_1169), forG1 (aq_1200).
- Enzyme N6-(dihydrolipoyl)lysine <=> Enzyme N6-(lipoyl)lysine. Enzyme N6-(dihydrolipoyl)lysine + NAD+ <=> Enzyme N6-(lipoyl)lysine + NADH + H+ (R07618, EC 1.8.1.4). Catalysed by dihydrolipoyl dehydrogenase: lpdA (aq_736).
- alpha-D-Glucose 6-phosphate <=> beta-D-Glucose 6-phosphate (R02739, EC 5.3.1.9). Catalysed by glucose/mannose-6-phosphate isomerase: pgi.
- alpha-D-Glucose 6-phosphate <=> beta-D-Fructose 6-phosphate (R02740, EC 5.3.1.9). Catalysed by glucose/mannose-6-phosphate isomerase: pgi.
- Pyruvate <=> Phosphoenolpyruvate. ATP + Pyruvate + H2O <=> AMP + Phosphoenolpyruvate + Orthophosphate (R00199, EC 2.7.9.2). Catalysed by pyruvate, water dikinase: ppsA (aq_2142).
- Ethanol <=> Acetaldehyde. Ethanol + NAD+ <=> Acetaldehyde + NADH + H+ (R00754, EC 1.1.1.1). Catalysed by alcohol dehydrogenase: adh2 (aq_1240).

Modules complete in this genome:
- Pyruvate oxidation, pyruvate => acetyl-CoA (M00307)
